EMBL GEMs Desulfofustis glycolicus DSM 9705: genome-scale metabolic model of Desulfofustis glycolicus DSM 9705
Built automatically with CarveMe from the RefSeq genome (Machado et al. 2018, PMID 30192979).

The model has 1658 reactions, 1185 metabolites and 850 genes. Metabolites by compartment: cytosol 860, periplasm 199, extracellular space 126.
The model file names no subsystems; reactions are grouped by the subsystem or pathway that their identifiers have in BiGG, VMH, KEGG or MetaCyc, so a group may be only a fragment of its pathway.

Subsystems (reactions, genes):
- Glycerophospholipid metabolism: 203, 23
- Exchange and demand reactions: 128, 0
- Transport, Inner Membrane: 124, 69
- Cofactor and Prosthetic Group Biosynthesis: 124, 108
- Cell Envelope Biosynthesis: 123, 49
- Nucleotide Salvage Pathway: 81, 53
- Alternate Carbon Metabolism: 75, 71
- Transport, Outer Membrane Porin: 57, 3
- Transport: 55, 67
- Membrane Lipid Metabolism: 55, 19
- Lipopolysaccharide Biosynthesis / Recycling: 42, 21
- Inorganic Ion Transport and Metabolism: 33, 20
- Murein Recycling: 31, 18
- Arginine and proline metabolism: 29, 27
- Transport, extracellular: 28, 21
- Glycolysis / Gluconeogenesis: 24, 34
- Purine and Pyrimidine Biosynthesis: 23, 24
- Reactions with no subsystem: 22, 18
- Tyrosine, Tryptophan, and Phenylalanine Metabolism: 21, 32
- Oxidative Phosphorylation: 20, 20
- Valine, leucine, and isoleucine metabolism: 17, 20
- Methionine Metabolism: 16, 14
- Transport, Outer Membrane: 14, 10
- Amino Acid Metabolism: 13, 15
- Amino acids and related molecules: 13, 8
- Pyruvate metabolism: 12, 16
- Threonine and Lysine Metabolism: 12, 11
- Vitamins and Cofactor Biosynthesis: 12, 11
- Pentose phosphate pathway: 12, 9
- Citric Acid Cycle: 11, 16
- Histidine metabolism: 11, 14
- Murein Biosynthesis: 11, 7
- Cysteine Metabolism: 9, 14
- Energy Metabolism: 9, 19
- Alanine and Aspartate Metabolism: 8, 15
- Glycine and Serine Metabolism: 8, 9
- Folate Metabolism: 8, 8
- 4 hydroxyphenylacetate catabolism: 6, 1
- Aromatic Compounds Degradation, B Ketoadipate pathway: 6, 2
- Lipids: 6, 5
- Nitrogen metabolism: 6, 7
- Lysine metabolism: 6, 6
- Carbohydrates and related molecules: 6, 5
- Central Metabolism: 6, 13
- Glutamate metabolism: 6, 7
- Methylglyoxal Metabolism: 5, 6
- Valine, leucine and isoleucine degradation: 5, 3
- Nucleotides: 4, 3
- Anaplerotic Reactions: 4, 5
- NAD Metabolism: 4, 4
- Fatty Acid Degradation: 3, 5
- Propanoate metabolism: 3, 6
- Lysine biosynthesis: 3, 1
- TCA cycle: 3, 6
- Fatty acid activation: 3, 3
- 1 2 Propanediol Catabolism: 2, 1
- Tyrosine metabolism: 2, 1
- Nucleotides and nucleic acids: 2, 0
- Nucleotide Metabolism: 2, 2
- Tryptophan metabolism: 2, 5
- Glycine, serine and threonine metabolism: 2, 1
- Alternate Carbon and Nitrogen source, Amines and Polyamines Metabolism: 2, 2
- Other Amino Acid Metabolism: 2, 2
- Pyrimidine metabolism: 2, 2
- Folate biosynthesis: 2, 1
- Pyrimidine catabolism: 2, 2
- Polyprenyl Metabolism: 2, 1
- Redox Metabolism: 2, 1
- Wood Ljungadhl Pathway: 2, 3
- Glyoxylate Metabolism: 2, 1
- Glutathione metabolism: 2, 2
- Biomass and maintenance functions: 2, 3
- Gluconeogenesis: 2, 2
- Respiration: 2, 2
- Glycogen and sucrose metabolism: 2, 2
- Aromatic Compound degradation: 2, 1
- Sulfur metabolism: 2, 2
- Glycine, serine, alanine, and threonine metabolism: 2, 3
- Benzoate degradation: 1, 1
- Urea cycle and metabolism of amino groups: 1, 0
- Aminosugars metabolism: 1, 0
- Stickland Reaction: 1, 1
- Glycerolipid metabolism: 1, 1
- Ubiquinone Biosynthesis: 1, 1
- beta-Alanine metabolism: 1, 0
- Cellulose Metabolism: 1, 1
- Purine metabolism: 1, 0
- Methane metabolism: 1, 5
- Phosphate and sulfur: 1, 0
- Membrane bioenergetics: 1, 1
- Putative Transporters: 1, 0
- Galactose metabolism: 1, 1
- One carbon pool by folate: 1, 2
- Membrane Metabolism: 1, 0
- Glyoxylate and dicarboxylate metabolism: 1, 2
- Calvin cycle/Pentose phosphate pathway: 1, 0
- Nitrite metabolism: 1, 1
- Butanoate metabolism: 1, 1
- Channel-type facilitator: 1, 6
- Starch and sucrose metabolism: 1, 1
- Fructose and mannose metabolism: 1, 1
- Inositol Metabolism: 1, 1
- Nicotinate and nicotinamide metabolism: 1, 1
- Other: 1, 0
- Nitrate Reduction Pathway: 1, 0
- Fatty Acid Metabolism: 1, 0
- Alanine, aspartate and glutamate metabolism: 1, 1
- Oxidoreduction of electron transfer metabolites: 1, 1
- SUCC transport: 1, 1
- Lipopolysaccharide biosynthesis: 1, 1
- Thiamine metabolism: 1, 0

Biomass reaction Biomass reaction: 0.000215957 10-Formyltetrahydrofolate + 0.497466 L-Alanine + 0.000215957 S-Adenosyl-L-methionine + 0.286451 L-Arginine + 0.233442 L-Asparagine + 0.233442 L-Aspartate + 52.4155 ATP + 0.00504062 Calcium + 0.00504062 Chloride + 0.000557809 Coenzyme A + 9.68419e-05 Co2+ + 0.129292 CTP + 0.000686609 Cu2+ + 0.0886878 L-Cysteine + 0.0253397 DATP + 0.0261638 DCTP + 0.0261638 DGTP + 0.0253397 DTTP + 0.000215957 Flavin adenine dinucleotide oxidized + 0.00650293 Fe2+ + 0.00756142 Fe3+ + 0.254849 L-Glutamine + 0.254849 L-Glutamate + 0.59329 Glycine + 0.208303 GTP + 47.0666 H2O + 0.0917461 L-Histidine + 0.281354 L-Isoleucine + 0.189029 Potassium + 0.436303 L-Leucine + 0.332324 L-Lysine + 0.148832 L-Methionine + 0.00840103 Magnesium + 0.000215957 5,10-Methylenetetrahydrofolate + 0.000669178 Mn2+ + 9.68419e-05 Menaquinol 8 + 0.00177318 Nicotinamide adenine dinucleotide + 0.000432883 Nicotinamide adenine dinucleotide phosphate + 0.179414 L-Phenylalanine + 0.214074 L-Proline + 0.000215957 Pyridoxal 5'-phosphate + 0.000215957 Riboflavin + 0.208977 L-Serine + 0.004201 Sulfate + 0.000215957 5,6,7,8-Tetrahydrofolate + 0.000215957 Thiamine diphosphate + 0.245675 L-Threonine + 0.0550478 L-Tryptophan + 0.133541 L-Tyrosine + 0.0968419 Undecaprenyl-diphospho-N-acetylmuramoyl-(N-acetylglucosamine)-L-ala-D-glu-meso-2,6-diaminopimeloyl-D-ala-D-ala + 0.139553 UTP + 0.409798 L-Valine + 0.000330231 Zinc => 52.2462 ADP + 52.2462 H+ + 52.242 Phosphate + 0.749462 Diphosphate